(R)-pantothenate biosynthesis in Geotrichum candidum

Class: Cofactor biosynthesis. Proteins placed by automatic annotation (unreviewed entries).

Sub-pathway: (R)-pantoate from 3-methyl-2-oxobutanoate
Step 1 of 2: 3-methyl-2-oxobutanoate hydroxymethyltransferase (EC 2.1.2.11). Genes: BN980_GECA02s01066g (A0A0J9X3N5)
  (6R)-5,10-methylene-5,6,7,8-tetrahydrofolate + 3-methyl-2-oxobutanoate + H2O = 2-dehydropantoate + (6S)-5,6,7,8-tetrahydrofolate [RHEA:11824]

Sub-pathway: (R)-pantothenate from (R)-pantoate and beta-alanine
Step 1 of 1: pantoate--beta-alanine ligase (AMP-forming) (EC 6.3.2.1). Genes: BN980_GECA07s05235g (A0A0J9XAG1), BN980_GECA18s00384g (A0A0J9XJ04)
  (R)-pantoate + beta-alanine + ATP = (R)-pantothenate + AMP + diphosphate + H(+) [RHEA:10912]
